Galactose metabolism in Dietzia timorensis

Class: Carbohydrate metabolism. Proteins placed by automatic annotation (unreviewed entries).

Member: UDP-glucose 4-epimerase (EC 5.1.3.2). Genes: BJL86_1539 (A0A173LJ27)
  UDP-alpha-D-glucose = UDP-alpha-D-galactose [RHEA:22168]
